Regulon: AALP_AA2G213400 targets
Species: Arabis alpina
Database: PlantRegMap
Method: promoter scan with the factor's binding motif, no further support

Genes with the motif in their promoter (436):
AALP_AA1G004200 AALP_AA1G011000 AALP_AA1G011100 AALP_AA1G015800 AALP_AA1G035800 AALP_AA1G037200 AALP_AA1G051600 AALP_AA1G058000 AALP_AA1G066300 AALP_AA1G066500 AALP_AA1G075900 AALP_AA1G087900 AALP_AA1G093400 AALP_AA1G118500 AALP_AA1G129300 AALP_AA1G137000 AALP_AA1G137100 AALP_AA1G164100 AALP_AA1G178600 AALP_AA1G178800 AALP_AA1G190600 AALP_AA1G196900 AALP_AA1G200400 AALP_AA1G215200 AALP_AA1G221400
AALP_AA1G249000 AALP_AA1G251700 AALP_AA1G251800 AALP_AA1G255700 AALP_AA1G285300 AALP_AA1G304800 AALP_AA1G305100 AALP_AA1G307300 AALP_AA1G320500 AALP_AA1G338900 AALP_AA1G344600 AALP_AA2G051200 AALP_AA2G062800 AALP_AA2G067000 AALP_AA2G068300 AALP_AA2G071800 AALP_AA2G071900 AALP_AA2G072500 AALP_AA2G073500 AALP_AA2G074800 AALP_AA2G076500 AALP_AA2G078500 AALP_AA2G078600 AALP_AA2G083000 AALP_AA2G085200
AALP_AA2G090900 AALP_AA2G091300 AALP_AA2G092400 AALP_AA2G092600 AALP_AA2G094200 AALP_AA2G100900 AALP_AA2G101300 AALP_AA2G112900 AALP_AA2G114000 AALP_AA2G122200 AALP_AA2G127600 AALP_AA2G129800 AALP_AA2G136900 AALP_AA2G137700 AALP_AA2G146400 AALP_AA2G153300 AALP_AA2G164400 AALP_AA2G171000 AALP_AA2G178200 AALP_AA2G180600 AALP_AA2G181300 AALP_AA2G181400 AALP_AA2G184200 AALP_AA2G187500 AALP_AA2G195900
AALP_AA2G197200 AALP_AA2G201400 AALP_AA2G206000 AALP_AA2G225400 AALP_AA2G236700 AALP_AA2G236800 AALP_AA2G251300 AALP_AA2G252200 AALP_AA2G256800 AALP_AA3G012200 AALP_AA3G017200 AALP_AA3G022600 AALP_AA3G026400 AALP_AA3G028400 AALP_AA3G031700 AALP_AA3G058000 AALP_AA3G062200 AALP_AA3G083700 AALP_AA3G096100 AALP_AA3G123200 AALP_AA3G131000 AALP_AA3G136500 AALP_AA3G144400 AALP_AA3G153900 AALP_AA3G154000
AALP_AA3G181600 AALP_AA3G194400 AALP_AA3G196900 AALP_AA3G206200 AALP_AA3G217200 AALP_AA3G228100 AALP_AA3G240100 AALP_AA3G249600 AALP_AA3G260900 AALP_AA3G263000 AALP_AA3G271500 AALP_AA3G286800 AALP_AA3G286900 AALP_AA3G288600 AALP_AA3G290900 AALP_AA3G293000 AALP_AA3G297300 AALP_AA3G300100 AALP_AA3G312100 AALP_AA3G314100 AALP_AA3G328900 AALP_AA3G360300 AALP_AA3G373600 AALP_AA3G374400 AALP_AA3G374500
AALP_AA3G375100 AALP_AA3G375800 AALP_AA4G033900 AALP_AA4G044000 AALP_AA4G047400 AALP_AA4G047700 AALP_AA4G049200 AALP_AA4G049300 AALP_AA4G052200 AALP_AA4G054300 AALP_AA4G058800 AALP_AA4G063900 AALP_AA4G067200 AALP_AA4G073400 AALP_AA4G091900 AALP_AA4G093400 AALP_AA4G093500 AALP_AA4G097100 AALP_AA4G100400 AALP_AA4G112900 AALP_AA4G117000 AALP_AA4G133300 AALP_AA4G139900 AALP_AA4G153500 AALP_AA4G154800
AALP_AA4G158200 AALP_AA4G163700 AALP_AA4G164700 AALP_AA4G170800 AALP_AA4G188900 AALP_AA4G201200 AALP_AA4G232900 AALP_AA4G273100 AALP_AA5G030100 AALP_AA5G035700 AALP_AA5G042800 AALP_AA5G052000 AALP_AA5G052200 AALP_AA5G057400 AALP_AA5G061900 AALP_AA5G071000 AALP_AA5G081000 AALP_AA5G091000 AALP_AA5G093300 AALP_AA5G101800 AALP_AA5G107600 AALP_AA5G123300 AALP_AA5G124100 AALP_AA5G125900 AALP_AA5G143100
AALP_AA5G153400 AALP_AA5G157100 AALP_AA5G161600 AALP_AA5G164200 AALP_AA5G173600 AALP_AA5G196900 AALP_AA5G215000 AALP_AA5G226800 AALP_AA5G227200 AALP_AA5G237400 AALP_AA5G238100 AALP_AA5G238700 AALP_AA5G245000 AALP_AA5G257200 AALP_AA5G259800 AALP_AA5G266000 AALP_AA5G281000 AALP_AA6G028600 AALP_AA6G029100 AALP_AA6G031500 AALP_AA6G047400 AALP_AA6G052300 AALP_AA6G057600 AALP_AA6G059700 AALP_AA6G088500
AALP_AA6G092100 AALP_AA6G098800 AALP_AA6G106900 AALP_AA6G108100 AALP_AA6G133100 AALP_AA6G142200 AALP_AA6G145800 AALP_AA6G159700 AALP_AA6G170900 AALP_AA6G176300 AALP_AA6G180500 AALP_AA6G200800 AALP_AA6G203100 AALP_AA6G220000 AALP_AA6G223200 AALP_AA6G229800 AALP_AA6G230200 AALP_AA6G238600 AALP_AA6G240800 AALP_AA6G241100 AALP_AA6G253800 AALP_AA6G259700 AALP_AA6G259900 AALP_AA6G278400 AALP_AA6G281900
AALP_AA6G282000 AALP_AA6G296800 AALP_AA6G305600 AALP_AA6G323500 AALP_AA6G325100 AALP_AA6G330500 AALP_AA6G335900 AALP_AA6G341400 AALP_AA7G023300 AALP_AA7G024300 AALP_AA7G041000 AALP_AA7G043200 AALP_AA7G044300 AALP_AA7G052400 AALP_AA7G055600 AALP_AA7G055800 AALP_AA7G056000 AALP_AA7G056100 AALP_AA7G061700 AALP_AA7G087600 AALP_AA7G098400 AALP_AA7G099600 AALP_AA7G102700 AALP_AA7G103500 AALP_AA7G107700
AALP_AA7G117900 AALP_AA7G119900 AALP_AA7G121000 AALP_AA7G124700 AALP_AA7G126800 AALP_AA7G130200 AALP_AA7G132000 AALP_AA7G135400 AALP_AA7G137800 AALP_AA7G138000 AALP_AA7G139200 AALP_AA7G141500 AALP_AA7G145000 AALP_AA7G148800 AALP_AA7G153300 AALP_AA7G154200 AALP_AA7G166200 AALP_AA7G169700 AALP_AA7G175000 AALP_AA7G178700 AALP_AA7G180700 AALP_AA7G181600 AALP_AA7G185700 AALP_AA7G192200 AALP_AA7G198700
AALP_AA7G204500 AALP_AA7G219700 AALP_AA7G227100 AALP_AA7G230900 AALP_AA7G231000 AALP_AA8G015000 AALP_AA8G024100 AALP_AA8G029000 AALP_AA8G034300 AALP_AA8G037900 AALP_AA8G048200 AALP_AA8G056100 AALP_AA8G061500 AALP_AA8G061800 AALP_AA8G092600 AALP_AA8G144200 AALP_AA8G144500 AALP_AA8G146500 AALP_AA8G163800 AALP_AA8G165400 AALP_AA8G181600 AALP_AA8G196900 AALP_AA8G198300 AALP_AA8G201900 AALP_AA8G203400
AALP_AA8G204600 AALP_AA8G205000 AALP_AA8G206600 AALP_AA8G209100 AALP_AA8G222300 AALP_AA8G230500 AALP_AA8G234900 AALP_AA8G247100 AALP_AA8G258300 AALP_AA8G258800 AALP_AA8G261800 AALP_AA8G265500 AALP_AA8G273500 AALP_AA8G275300 AALP_AA8G277000 AALP_AA8G278200 AALP_AA8G278300 AALP_AA8G286200 AALP_AA8G302900 AALP_AA8G304900 AALP_AA8G317900 AALP_AA8G319800 AALP_AA8G319900 AALP_AA8G369400 AALP_AA8G383900
AALP_AA8G401700 AALP_AA8G405600 AALP_AA8G408900 AALP_AA8G429300 AALP_AA8G443600 AALP_AA8G446800 AALP_AA8G464600 AALP_AA8G483900 AALP_AA8G500100 AALP_AA8G500200 AALP_AA8G500800 AALP_AA8G507800 AALP_AA8G509100 AALP_AAs39051U000200 AALP_AAs39064U000100 AALP_AAs39075U000100 AALP_AAs39993U000100 AALP_AAs40007U000400 AALP_AAs40209U000100 AALP_AAs40498U000900 AALP_AAs40564U000100 AALP_AAs42001U000100 AALP_AAs42339U000100 AALP_AAs43552U000100 AALP_AAs43732U000100
AALP_AAs43988U000100 AALP_AAs44589U000200 AALP_AAs44684U000100 AALP_AAs44740U000100 AALP_AAs44809U000100 AALP_AAs44880U000200 AALP_AAs45023U000200 AALP_AAs45037U000200 AALP_AAs45079U000100 AALP_AAs46475U000100 AALP_AAs46508U000100 AALP_AAs46524U000200 AALP_AAs46567U000100 AALP_AAs47069U000100 AALP_AAs47561U000700 AALP_AAs48179U000100 AALP_AAs48547U000300 AALP_AAs49362U000300 AALP_AAs49767U000200 AALP_AAs49875U000100 AALP_AAs50609U000100 AALP_AAs50665U000400 AALP_AAs50814U000100 AALP_AAs51340U000100 AALP_AAs51418U000400
AALP_AAs51680U000100 AALP_AAs51720U000400 AALP_AAs52747U000100 AALP_AAs53273U000100 AALP_AAs53620U000200 AALP_AAs53678U000100 AALP_AAs53772U000100 AALP_AAs53995U000100 AALP_AAs54686U000400 AALP_AAs54771U000100 AALP_AAs55414U000100 AALP_AAs55578U000200 AALP_AAs56228U000100 AALP_AAs56901U000300 AALP_AAs57408U000100 AALP_AAs58827U000200 AALP_AAs58904U000600 AALP_AAs58904U000700 AALP_AAs59053U000100 AALP_AAs59669U000100 AALP_AAs59708U000100 AALP_AAs60104U000300 AALP_AAs60104U000600 AALP_AAs60109U000100 AALP_AAs60364U000100
AALP_AAs60950U000100 AALP_AAs62020U000100 AALP_AAs62032U000100 AALP_AAs62636U000100 AALP_AAs62920U000300 AALP_AAs62920U000600 AALP_AAs63144U000200 AALP_AAs63292U000100 AALP_AAs63550U000100 AALP_AAs63571U000400 AALP_AAs64964U000100 AALP_AAs65556U000100 AALP_AAs65984U000200 AALP_AAs66027U000100 AALP_AAs66625U000100 AALP_AAs66767U000100 AALP_AAs67696U000600 AALP_AAs67825U000100 AALP_AAs67853U000100 AALP_AAs67875U000100 AALP_AAs67875U000300 AALP_AAs67984U000200 AALP_AAs68732U000100 AALP_AAs68934U000100 AALP_AAs69126U000100
AALP_AAs69293U000100 AALP_AAs69744U000100 AALP_AAs70313U000100 AALP_AAs70527U000200 AALP_AAs71129U000100 AALP_AAs73148U000200 AALP_AAs73359U000200 AALP_AAs73427U000100 AALP_AAs73735U000300 AALP_AAs75054U000200 SPL12
